Cell division > cytokinesis > phragmoplast microtubule organization > regulatory protein (Kinesin-12) of phragmoplast integrity
Spirodela polyrhiza, MapMan bin assignment (MapMan store resource 545)

Identifier: 13.4.3.7
Parent bin: Cell division > cytokinesis > phragmoplast microtubule organization

Genes assigned to this bin (2):
- spipo24g0021700
- spipo9g0007100
